# Protein translocation > endoplasmic reticulum > co-translational insertion system > SRP (signal recognition particle) receptor complex

Organism: Digitaria exilis
Source: MapMan bin assignment (PLAZA 5.0)

Protein translocation > endoplasmic reticulum > co-translational insertion system > SRP (signal recognition particle) receptor complex > component SR-alpha (4):
Dexi9A01G0049730 Dexi3A01G0010860 Dexi9B01G0049260 Dexi3B01G0010980

Protein translocation > endoplasmic reticulum > co-translational insertion system > SRP (signal recognition particle) receptor complex > component SR-beta (4):
- Dexi6A01G0012620
- Dexi6B01G0010820
- Dexi9B01G0031830
- Dexi9A01G0033040

Identifier: 23.3.1.2
Parent bin: Protein translocation > endoplasmic reticulum > co-translational insertion system
Child terms with annotated genes: Protein translocation > endoplasmic reticulum > co-translational insertion system > SRP (signal recognition particle) receptor complex > component SR-alpha (4); Protein translocation > endoplasmic reticulum > co-translational insertion system > SRP (signal recognition particle) receptor complex > component SR-beta (4)
